# Kalax.0491s0020 targets (part 1 of 2)

Organism: Kalanchoe marnieriana
Source: PlantRegMap
Method: promoter scan with the factor's binding motif, no further support

Genes with the motif in their promoter (2620):
Kalax.0001s0044, Kalax.0001s0051, Kalax.0001s0060, Kalax.0001s0078, Kalax.0001s0089, Kalax.0001s0092, Kalax.0001s0094, Kalax.0001s0100, Kalax.0001s0104, Kalax.0001s0144, Kalax.0001s0152, Kalax.0001s0207, Kalax.0001s0211, Kalax.0001s0236, Kalax.0001s0267, Kalax.0002s0023, Kalax.0002s0052, Kalax.0002s0060, Kalax.0002s0069, Kalax.0002s0075, Kalax.0002s0085, Kalax.0002s0088, Kalax.0002s0130, Kalax.0002s0135, Kalax.0002s0183,
Kalax.0002s0203, Kalax.0002s0233, Kalax.0002s0237, Kalax.0002s0251, Kalax.0002s0285, Kalax.0002s0293, Kalax.0002s0327, Kalax.0002s0334, Kalax.0003s0006, Kalax.0003s0007, Kalax.0003s0053, Kalax.0003s0091, Kalax.0003s0137, Kalax.0003s0152, Kalax.0003s0206, Kalax.0003s0213, Kalax.0003s0227, Kalax.0003s0230, Kalax.0003s0231, Kalax.0003s0239, Kalax.0003s0264, Kalax.0003s0269, Kalax.0003s0273, Kalax.0004s0042, Kalax.0004s0069,
Kalax.0004s0072, Kalax.0004s0086, Kalax.0004s0089, Kalax.0004s0113, Kalax.0004s0115, Kalax.0004s0126, Kalax.0004s0129, Kalax.0004s0156, Kalax.0004s0173, Kalax.0004s0202, Kalax.0004s0242, Kalax.0004s0268, Kalax.0004s0282, Kalax.0004s0286, Kalax.0004s0292, Kalax.0004s0325, Kalax.0005s0002, Kalax.0005s0030, Kalax.0005s0052, Kalax.0005s0086, Kalax.0005s0132, Kalax.0005s0141, Kalax.0005s0143, Kalax.0005s0162, Kalax.0005s0176,
Kalax.0005s0231, Kalax.0005s0232, Kalax.0005s0243, Kalax.0005s0252, Kalax.0005s0260, Kalax.0005s0269, Kalax.0005s0277, Kalax.0005s0308, Kalax.0006s0031, Kalax.0006s0040, Kalax.0006s0058, Kalax.0006s0082, Kalax.0006s0141, Kalax.0006s0155, Kalax.0006s0187, Kalax.0006s0213, Kalax.0006s0219, Kalax.0006s0222, Kalax.0006s0223, Kalax.0006s0242, Kalax.0006s0262, Kalax.0006s0265, Kalax.0006s0269, Kalax.0006s0278, Kalax.0007s0005,
Kalax.0007s0029, Kalax.0007s0115, Kalax.0007s0129, Kalax.0007s0137, Kalax.0007s0185, Kalax.0007s0213, Kalax.0007s0225, Kalax.0008s0012, Kalax.0008s0027, Kalax.0008s0033, Kalax.0008s0042, Kalax.0008s0072, Kalax.0008s0073, Kalax.0008s0082, Kalax.0008s0124, Kalax.0008s0145, Kalax.0008s0160, Kalax.0008s0176, Kalax.0008s0180, Kalax.0008s0194, Kalax.0008s0195, Kalax.0008s0196, Kalax.0008s0222, Kalax.0009s0005, Kalax.0009s0031,
Kalax.0009s0050, Kalax.0009s0051, Kalax.0009s0062, Kalax.0009s0105, Kalax.0009s0110, Kalax.0009s0126, Kalax.0009s0128, Kalax.0009s0150, Kalax.0009s0165, Kalax.0009s0212, Kalax.0009s0219, Kalax.0009s0275, Kalax.0010s0011, Kalax.0010s0014, Kalax.0010s0031, Kalax.0010s0081, Kalax.0010s0091, Kalax.0010s0093, Kalax.0010s0108, Kalax.0010s0113, Kalax.0010s0118, Kalax.0010s0136, Kalax.0010s0143, Kalax.0010s0170, Kalax.0010s0171,
Kalax.0010s0201, Kalax.0010s0282, Kalax.0011s0013, Kalax.0011s0039, Kalax.0011s0052, Kalax.0011s0054, Kalax.0011s0064, Kalax.0011s0067, Kalax.0011s0076, Kalax.0011s0106, Kalax.0011s0117, Kalax.0011s0119, Kalax.0011s0122, Kalax.0011s0192, Kalax.0012s0003, Kalax.0012s0020, Kalax.0012s0021, Kalax.0012s0035, Kalax.0012s0044, Kalax.0012s0055, Kalax.0012s0099, Kalax.0012s0171, Kalax.0012s0193, Kalax.0012s0223, Kalax.0012s0224,
Kalax.0012s0256, Kalax.0013s0018, Kalax.0013s0021, Kalax.0013s0023, Kalax.0013s0024, Kalax.0013s0059, Kalax.0013s0086, Kalax.0013s0087, Kalax.0013s0092, Kalax.0013s0101, Kalax.0013s0108, Kalax.0013s0129, Kalax.0013s0134, Kalax.0013s0138, Kalax.0013s0140, Kalax.0013s0147, Kalax.0013s0168, Kalax.0013s0201, Kalax.0013s0220, Kalax.0013s0247, Kalax.0014s0025, Kalax.0014s0032, Kalax.0014s0033, Kalax.0014s0090, Kalax.0014s0097,
Kalax.0014s0103, Kalax.0014s0108, Kalax.0014s0119, Kalax.0014s0120, Kalax.0014s0124, Kalax.0014s0128, Kalax.0014s0145, Kalax.0014s0146, Kalax.0014s0148, Kalax.0014s0150, Kalax.0014s0168, Kalax.0015s0027, Kalax.0015s0050, Kalax.0015s0088, Kalax.0015s0105, Kalax.0015s0107, Kalax.0015s0113, Kalax.0015s0120, Kalax.0015s0125, Kalax.0015s0129, Kalax.0015s0130, Kalax.0015s0139, Kalax.0015s0141, Kalax.0015s0158, Kalax.0015s0170,
Kalax.0015s0171, Kalax.0015s0182, Kalax.0015s0208, Kalax.0016s0011, Kalax.0016s0063, Kalax.0016s0076, Kalax.0016s0084, Kalax.0016s0096, Kalax.0016s0138, Kalax.0016s0153, Kalax.0016s0167, Kalax.0016s0180, Kalax.0016s0199, Kalax.0016s0232, Kalax.0016s0233, Kalax.0017s0043, Kalax.0017s0049, Kalax.0017s0064, Kalax.0017s0092, Kalax.0017s0105, Kalax.0017s0110, Kalax.0017s0146, Kalax.0017s0147, Kalax.0017s0152, Kalax.0017s0154,
Kalax.0017s0162, Kalax.0017s0180, Kalax.0017s0191, Kalax.0017s0201, Kalax.0017s0226, Kalax.0018s0004, Kalax.0018s0013, Kalax.0018s0014, Kalax.0018s0091, Kalax.0018s0098, Kalax.0018s0141, Kalax.0018s0146, Kalax.0018s0190, Kalax.0019s0006, Kalax.0019s0019, Kalax.0019s0029, Kalax.0019s0033, Kalax.0019s0048, Kalax.0019s0051, Kalax.0019s0063, Kalax.0019s0065, Kalax.0019s0073, Kalax.0019s0106, Kalax.0019s0110, Kalax.0019s0165,
Kalax.0019s0170, Kalax.0020s0020, Kalax.0020s0045, Kalax.0020s0051, Kalax.0020s0052, Kalax.0020s0070, Kalax.0020s0088, Kalax.0020s0119, Kalax.0020s0177, Kalax.0020s0178, Kalax.0021s0029, Kalax.0021s0032, Kalax.0021s0049, Kalax.0021s0053, Kalax.0021s0077, Kalax.0021s0114, Kalax.0021s0130, Kalax.0022s0006, Kalax.0022s0037, Kalax.0022s0042, Kalax.0022s0054, Kalax.0022s0110, Kalax.0022s0128, Kalax.0022s0164, Kalax.0022s0172,
Kalax.0022s0179, Kalax.0022s0203, Kalax.0023s0034, Kalax.0023s0039, Kalax.0023s0048, Kalax.0023s0050, Kalax.0023s0059, Kalax.0023s0090, Kalax.0023s0095, Kalax.0023s0104, Kalax.0023s0136, Kalax.0023s0144, Kalax.0023s0166, Kalax.0024s0014, Kalax.0024s0033, Kalax.0024s0054, Kalax.0024s0055, Kalax.0024s0066, Kalax.0024s0071, Kalax.0024s0072, Kalax.0024s0124, Kalax.0024s0133, Kalax.0024s0134, Kalax.0024s0170, Kalax.0024s0172,
Kalax.0025s0013, Kalax.0025s0099, Kalax.0025s0115, Kalax.0026s0015, Kalax.0026s0023, Kalax.0026s0031, Kalax.0026s0039, Kalax.0026s0056, Kalax.0026s0069, Kalax.0026s0108, Kalax.0026s0117, Kalax.0026s0118, Kalax.0026s0140, Kalax.0026s0185, Kalax.0027s0006, Kalax.0027s0018, Kalax.0027s0021, Kalax.0027s0036, Kalax.0027s0043, Kalax.0027s0062, Kalax.0027s0101, Kalax.0027s0109, Kalax.0028s0029, Kalax.0028s0060, Kalax.0028s0061,
Kalax.0028s0073, Kalax.0028s0081, Kalax.0028s0085, Kalax.0028s0102, Kalax.0028s0104, Kalax.0028s0109, Kalax.0028s0151, Kalax.0028s0152, Kalax.0028s0189, Kalax.0028s0190, Kalax.0029s0025, Kalax.0029s0036, Kalax.0029s0044, Kalax.0029s0057, Kalax.0029s0064, Kalax.0029s0066, Kalax.0029s0067, Kalax.0029s0106, Kalax.0030s0017, Kalax.0030s0024, Kalax.0030s0036, Kalax.0030s0049, Kalax.0030s0105, Kalax.0030s0122, Kalax.0030s0136,
Kalax.0030s0147, Kalax.0030s0148, Kalax.0030s0149, Kalax.0031s0002, Kalax.0031s0029, Kalax.0031s0033, Kalax.0031s0036, Kalax.0031s0101, Kalax.0031s0120, Kalax.0032s0002, Kalax.0032s0036, Kalax.0032s0043, Kalax.0032s0081, Kalax.0032s0089, Kalax.0032s0095, Kalax.0032s0103, Kalax.0032s0119, Kalax.0032s0126, Kalax.0032s0127, Kalax.0032s0141, Kalax.0032s0145, Kalax.0033s0026, Kalax.0033s0051, Kalax.0033s0055, Kalax.0033s0068,
Kalax.0033s0080, Kalax.0033s0112, Kalax.0033s0121, Kalax.0033s0145, Kalax.0033s0153, Kalax.0033s0158, Kalax.0034s0009, Kalax.0034s0041, Kalax.0034s0045, Kalax.0034s0049, Kalax.0034s0083, Kalax.0034s0084, Kalax.0034s0129, Kalax.0034s0137, Kalax.0034s0158, Kalax.0034s0170, Kalax.0034s0173, Kalax.0034s0182, Kalax.0034s0184, Kalax.0035s0032, Kalax.0035s0044, Kalax.0035s0062, Kalax.0035s0073, Kalax.0035s0102, Kalax.0035s0109,
Kalax.0035s0111, Kalax.0036s0008, Kalax.0036s0014, Kalax.0036s0067, Kalax.0036s0096, Kalax.0036s0103, Kalax.0036s0112, Kalax.0036s0129, Kalax.0036s0147, Kalax.0036s0153, Kalax.0036s0166, Kalax.0037s0040, Kalax.0037s0043, Kalax.0037s0077, Kalax.0037s0083, Kalax.0037s0088, Kalax.0037s0106, Kalax.0037s0115, Kalax.0037s0133, Kalax.0037s0136, Kalax.0037s0156, Kalax.0037s0157, Kalax.0038s0021, Kalax.0038s0033, Kalax.0038s0035,
Kalax.0038s0079, Kalax.0038s0081, Kalax.0038s0088, Kalax.0038s0102, Kalax.0038s0103, Kalax.0038s0104, Kalax.0038s0107, Kalax.0038s0110, Kalax.0038s0118, Kalax.0038s0175, Kalax.0039s0021, Kalax.0039s0033, Kalax.0039s0034, Kalax.0039s0047, Kalax.0039s0066, Kalax.0039s0075, Kalax.0039s0093, Kalax.0039s0143, Kalax.0039s0167, Kalax.0039s0180, Kalax.0040s0012, Kalax.0040s0053, Kalax.0040s0067, Kalax.0040s0072, Kalax.0040s0075,
Kalax.0040s0097, Kalax.0040s0108, Kalax.0040s0110, Kalax.0040s0120, Kalax.0041s0008, Kalax.0041s0010, Kalax.0041s0015, Kalax.0041s0024, Kalax.0041s0025, Kalax.0041s0028, Kalax.0041s0068, Kalax.0041s0076, Kalax.0041s0093, Kalax.0041s0101, Kalax.0041s0131, Kalax.0042s0032, Kalax.0042s0048, Kalax.0042s0049, Kalax.0042s0100, Kalax.0042s0102, Kalax.0042s0126, Kalax.0042s0154, Kalax.0042s0155, Kalax.0043s0004, Kalax.0043s0005,
Kalax.0043s0031, Kalax.0043s0041, Kalax.0043s0043, Kalax.0043s0095, Kalax.0044s0009, Kalax.0044s0013, Kalax.0044s0031, Kalax.0044s0035, Kalax.0044s0041, Kalax.0044s0050, Kalax.0044s0055, Kalax.0044s0056, Kalax.0044s0062, Kalax.0044s0074, Kalax.0044s0076, Kalax.0044s0082, Kalax.0044s0104, Kalax.0044s0159, Kalax.0045s0014, Kalax.0045s0019, Kalax.0045s0020, Kalax.0045s0039, Kalax.0045s0049, Kalax.0045s0064, Kalax.0045s0080,
Kalax.0045s0109, Kalax.0045s0128, Kalax.0045s0150, Kalax.0046s0021, Kalax.0046s0039, Kalax.0046s0068, Kalax.0046s0094, Kalax.0047s0015, Kalax.0047s0019, Kalax.0047s0040, Kalax.0047s0086, Kalax.0047s0093, Kalax.0048s0003, Kalax.0048s0038, Kalax.0048s0049, Kalax.0049s0008, Kalax.0049s0026, Kalax.0049s0107, Kalax.0049s0116, Kalax.0049s0138, Kalax.0049s0139, Kalax.0049s0148, Kalax.0050s0041, Kalax.0050s0045, Kalax.0050s0072,
Kalax.0050s0094, Kalax.0050s0099, Kalax.0050s0108, Kalax.0050s0118, Kalax.0051s0040, Kalax.0051s0046, Kalax.0051s0047, Kalax.0051s0050, Kalax.0051s0051, Kalax.0051s0085, Kalax.0051s0111, Kalax.0051s0125, Kalax.0052s0028, Kalax.0052s0046, Kalax.0052s0056, Kalax.0052s0064, Kalax.0052s0066, Kalax.0052s0121, Kalax.0053s0039, Kalax.0053s0054, Kalax.0053s0085, Kalax.0053s0088, Kalax.0053s0095, Kalax.0053s0101, Kalax.0053s0105,
Kalax.0053s0109, Kalax.0053s0127, Kalax.0054s0002, Kalax.0054s0005, Kalax.0054s0019, Kalax.0054s0025, Kalax.0054s0059, Kalax.0054s0092, Kalax.0054s0096, Kalax.0054s0099, Kalax.0054s0111, Kalax.0054s0116, Kalax.0055s0008, Kalax.0055s0059, Kalax.0055s0107, Kalax.0055s0134, Kalax.0056s0035, Kalax.0056s0038, Kalax.0056s0039, Kalax.0056s0040, Kalax.0056s0044, Kalax.0056s0089, Kalax.0056s0096, Kalax.0056s0124, Kalax.0056s0126,
Kalax.0056s0127, Kalax.0057s0001, Kalax.0057s0009, Kalax.0057s0025, Kalax.0057s0026, Kalax.0057s0047, Kalax.0057s0050, Kalax.0057s0062, Kalax.0057s0072, Kalax.0057s0157, Kalax.0058s0012, Kalax.0058s0044, Kalax.0058s0063, Kalax.0058s0089, Kalax.0058s0097, Kalax.0058s0112, Kalax.0059s0053, Kalax.0059s0055, Kalax.0059s0065, Kalax.0060s0010, Kalax.0060s0011, Kalax.0060s0087, Kalax.0060s0090, Kalax.0060s0100, Kalax.0060s0104,
Kalax.0060s0107, Kalax.0060s0131, Kalax.0060s0138, Kalax.0060s0142, Kalax.0060s0148, Kalax.0061s0003, Kalax.0061s0050, Kalax.0061s0074, Kalax.0061s0081, Kalax.0061s0086, Kalax.0061s0112, Kalax.0061s0145, Kalax.0061s0146, Kalax.0062s0013, Kalax.0062s0040, Kalax.0062s0102, Kalax.0062s0104, Kalax.0063s0002, Kalax.0063s0020, Kalax.0063s0021, Kalax.0063s0035, Kalax.0063s0072, Kalax.0063s0093, Kalax.0063s0139, Kalax.0063s0143,
Kalax.0064s0019, Kalax.0064s0036, Kalax.0064s0061, Kalax.0064s0072, Kalax.0064s0081, Kalax.0065s0016, Kalax.0065s0026, Kalax.0065s0039, Kalax.0065s0074, Kalax.0065s0096, Kalax.0066s0004, Kalax.0066s0009, Kalax.0066s0029, Kalax.0066s0040, Kalax.0066s0043, Kalax.0066s0071, Kalax.0066s0090, Kalax.0066s0097, Kalax.0067s0011, Kalax.0067s0017, Kalax.0067s0033, Kalax.0067s0049, Kalax.0067s0068, Kalax.0067s0091, Kalax.0067s0106,
Kalax.0067s0117, Kalax.0067s0127, Kalax.0068s0020, Kalax.0068s0037, Kalax.0068s0048, Kalax.0068s0062, Kalax.0069s0055, Kalax.0069s0067, Kalax.0070s0005, Kalax.0070s0023, Kalax.0070s0028, Kalax.0070s0030, Kalax.0070s0033, Kalax.0071s0047, Kalax.0071s0063, Kalax.0072s0033, Kalax.0072s0042, Kalax.0072s0043, Kalax.0072s0060, Kalax.0072s0073, Kalax.0072s0074, Kalax.0072s0075, Kalax.0072s0097, Kalax.0072s0098, Kalax.0073s0044,
Kalax.0073s0069, Kalax.0073s0083, Kalax.0073s0084, Kalax.0073s0085, Kalax.0073s0094, Kalax.0073s0095, Kalax.0073s0096, Kalax.0074s0016, Kalax.0074s0049, Kalax.0074s0063, Kalax.0075s0008, Kalax.0075s0018, Kalax.0075s0045, Kalax.0075s0051, Kalax.0075s0052, Kalax.0075s0055, Kalax.0077s0017, Kalax.0077s0050, Kalax.0077s0084, Kalax.0078s0043, Kalax.0078s0077, Kalax.0078s0089, Kalax.0079s0062, Kalax.0080s0004, Kalax.0080s0005,
Kalax.0080s0052, Kalax.0081s0008, Kalax.0081s0011, Kalax.0082s0021, Kalax.0082s0099, Kalax.0084s0008, Kalax.0084s0029, Kalax.0084s0037, Kalax.0084s0054, Kalax.0084s0097, Kalax.0085s0041, Kalax.0085s0061, Kalax.0085s0065, Kalax.0085s0074, Kalax.0085s0106, Kalax.0086s0049, Kalax.0086s0076, Kalax.0086s0097, Kalax.0087s0016, Kalax.0087s0017, Kalax.0087s0067, Kalax.0087s0077, Kalax.0087s0081, Kalax.0087s0083, Kalax.0088s0030,
Kalax.0088s0032, Kalax.0088s0061, Kalax.0088s0062, Kalax.0088s0064, Kalax.0088s0068, Kalax.0088s0077, Kalax.0089s0003, Kalax.0089s0017, Kalax.0089s0021, Kalax.0089s0045, Kalax.0089s0064, Kalax.0089s0072, Kalax.0090s0009, Kalax.0090s0048, Kalax.0090s0070, Kalax.0090s0077, Kalax.0091s0002, Kalax.0091s0009, Kalax.0091s0020, Kalax.0091s0031, Kalax.0091s0048, Kalax.0091s0096, Kalax.0091s0100, Kalax.0091s0109, Kalax.0091s0116,
Kalax.0092s0003, Kalax.0092s0016, Kalax.0092s0031, Kalax.0092s0108, Kalax.0093s0026, Kalax.0093s0034, Kalax.0093s0040, Kalax.0093s0054, Kalax.0093s0079, Kalax.0094s0011, Kalax.0094s0016, Kalax.0094s0017, Kalax.0094s0020, Kalax.0095s0042, Kalax.0095s0074, Kalax.0095s0081, Kalax.0095s0088, Kalax.0095s0091, Kalax.0096s0030, Kalax.0096s0063, Kalax.0096s0078, Kalax.0096s0079, Kalax.0096s0084, Kalax.0097s0013, Kalax.0097s0028,
Kalax.0097s0029, Kalax.0097s0074, Kalax.0097s0076, Kalax.0097s0093, Kalax.0097s0104, Kalax.0098s0015, Kalax.0098s0030, Kalax.0098s0033, Kalax.0098s0035, Kalax.0098s0063, Kalax.0098s0064, Kalax.0099s0007, Kalax.0099s0054, Kalax.0099s0059, Kalax.0100s0011, Kalax.0100s0040, Kalax.0100s0097, Kalax.0100s0100, Kalax.0100s0103, Kalax.0101s0003, Kalax.0101s0037, Kalax.0101s0045, Kalax.0102s0011, Kalax.0102s0019, Kalax.0102s0025,
Kalax.0102s0026, Kalax.0102s0027, Kalax.0102s0055, Kalax.0102s0065, Kalax.0102s0067, Kalax.0103s0034, Kalax.0103s0035, Kalax.0103s0061, Kalax.0103s0078, Kalax.0104s0038, Kalax.0104s0064, Kalax.0104s0072, Kalax.0105s0013, Kalax.0105s0044, Kalax.0105s0066, Kalax.0105s0070, Kalax.0106s0034, Kalax.0107s0048, Kalax.0107s0083, Kalax.0108s0009, Kalax.0108s0010, Kalax.0108s0051, Kalax.0108s0068, Kalax.0109s0014, Kalax.0109s0026,
Kalax.0109s0042, Kalax.0109s0063, Kalax.0109s0067, Kalax.0110s0088, Kalax.0110s0089, Kalax.0111s0046, Kalax.0111s0059, Kalax.0111s0080, Kalax.0112s0048, Kalax.0112s0057, Kalax.0112s0075, Kalax.0112s0076, Kalax.0112s0096, Kalax.0113s0048, Kalax.0114s0006, Kalax.0114s0023, Kalax.0114s0037, Kalax.0114s0069, Kalax.0114s0070, Kalax.0114s0074, Kalax.0114s0092, Kalax.0114s0105, Kalax.0114s0115, Kalax.0114s0118, Kalax.0114s0121,
Kalax.0114s0122, Kalax.0115s0036, Kalax.0115s0082, Kalax.0115s0089, Kalax.0115s0091, Kalax.0115s0098, Kalax.0116s0028, Kalax.0116s0052, Kalax.0116s0063, Kalax.0116s0067, Kalax.0117s0002, Kalax.0117s0009, Kalax.0117s0034, Kalax.0117s0061, Kalax.0117s0076, Kalax.0117s0084, Kalax.0118s0026, Kalax.0118s0051, Kalax.0118s0080, Kalax.0119s0016, Kalax.0119s0032, Kalax.0119s0049, Kalax.0120s0022, Kalax.0120s0044, Kalax.0121s0032,
Kalax.0122s0046, Kalax.0122s0061, Kalax.0122s0065, Kalax.0123s0029, Kalax.0123s0050, Kalax.0124s0064, Kalax.0124s0070, Kalax.0125s0014, Kalax.0125s0028, Kalax.0125s0031, Kalax.0126s0015, Kalax.0126s0041, Kalax.0126s0063, Kalax.0126s0066, Kalax.0126s0071, Kalax.0126s0072, Kalax.0127s0010, Kalax.0127s0064, Kalax.0127s0074, Kalax.0128s0018, Kalax.0128s0019, Kalax.0128s0032, Kalax.0128s0034, Kalax.0128s0038, Kalax.0128s0072,
Kalax.0128s0074, Kalax.0128s0075, Kalax.0130s0016, Kalax.0130s0041, Kalax.0130s0042, Kalax.0130s0044, Kalax.0130s0045, Kalax.0130s0056, Kalax.0130s0063, Kalax.0130s0071, Kalax.0130s0078, Kalax.0130s0079, Kalax.0131s0037, Kalax.0131s0038, Kalax.0131s0063, Kalax.0131s0069, Kalax.0132s0013, Kalax.0132s0057, Kalax.0132s0084, Kalax.0133s0014, Kalax.0133s0025, Kalax.0134s0016, Kalax.0134s0026, Kalax.0134s0048, Kalax.0135s0008,
Kalax.0135s0029, Kalax.0135s0041, Kalax.0136s0003, Kalax.0136s0010, Kalax.0136s0029, Kalax.0136s0033, Kalax.0136s0040, Kalax.0136s0043, Kalax.0136s0044, Kalax.0136s0048, Kalax.0136s0056, Kalax.0136s0064, Kalax.0136s0071, Kalax.0136s0073, Kalax.0136s0074, Kalax.0136s0077, Kalax.0136s0080, Kalax.0136s0082, Kalax.0136s0087, Kalax.0136s0094, Kalax.0136s0095, Kalax.0136s0133, Kalax.0137s0015, Kalax.0137s0042, Kalax.0137s0069,
Kalax.0137s0070, Kalax.0138s0043, Kalax.0140s0012, Kalax.0140s0019, Kalax.0140s0032, Kalax.0140s0039, Kalax.0140s0047, Kalax.0140s0053, Kalax.0140s0058, Kalax.0140s0074, Kalax.0140s0097, Kalax.0141s0038, Kalax.0142s0033, Kalax.0142s0070, Kalax.0143s0035, Kalax.0143s0040, Kalax.0144s0008, Kalax.0144s0053, Kalax.0145s0002, Kalax.0145s0032, Kalax.0145s0035, Kalax.0145s0043, Kalax.0145s0054, Kalax.0146s0002, Kalax.0146s0013,
Kalax.0146s0027, Kalax.0146s0046, Kalax.0146s0082, Kalax.0146s0088, Kalax.0147s0057, Kalax.0147s0058, Kalax.0147s0066, Kalax.0148s0039, Kalax.0150s0025, Kalax.0150s0050, Kalax.0151s0025, Kalax.0151s0026, Kalax.0151s0048, Kalax.0151s0049, Kalax.0152s0004, Kalax.0152s0009, Kalax.0152s0012, Kalax.0152s0022, Kalax.0152s0048, Kalax.0152s0056, Kalax.0152s0057, Kalax.0152s0058, Kalax.0152s0075, Kalax.0152s0093, Kalax.0153s0004,
Kalax.0153s0042, Kalax.0153s0059, Kalax.0154s0006, Kalax.0155s0002, Kalax.0155s0042, Kalax.0155s0057, Kalax.0156s0010, Kalax.0156s0011, Kalax.0156s0015, Kalax.0156s0029, Kalax.0156s0034, Kalax.0156s0055, Kalax.0157s0008, Kalax.0157s0022, Kalax.0157s0044, Kalax.0157s0051, Kalax.0157s0056, Kalax.0158s0001, Kalax.0158s0052, Kalax.0159s0011, Kalax.0159s0047, Kalax.0159s0059, Kalax.0159s0061, Kalax.0160s0023, Kalax.0160s0029,
Kalax.0160s0038, Kalax.0160s0045, Kalax.0160s0059, Kalax.0162s0010, Kalax.0162s0014, Kalax.0162s0034, Kalax.0162s0042, Kalax.0162s0103, Kalax.0162s0104, Kalax.0163s0025, Kalax.0163s0029, Kalax.0163s0030, Kalax.0163s0031, Kalax.0163s0039, Kalax.0164s0016, Kalax.0164s0034, Kalax.0164s0047, Kalax.0164s0052, Kalax.0164s0062, Kalax.0165s0032, Kalax.0165s0041, Kalax.0165s0051, Kalax.0165s0058, Kalax.0165s0063, Kalax.0166s0036,
Kalax.0166s0038, Kalax.0166s0045, Kalax.0166s0065, Kalax.0168s0009, Kalax.0168s0019, Kalax.0168s0023, Kalax.0168s0037, Kalax.0169s0011, Kalax.0169s0019, Kalax.0169s0026, Kalax.0169s0034, Kalax.0169s0038, Kalax.0169s0051, Kalax.0170s0010, Kalax.0170s0013, Kalax.0170s0046, Kalax.0170s0065, Kalax.0171s0039, Kalax.0171s0044, Kalax.0172s0002, Kalax.0172s0013, Kalax.0172s0018, Kalax.0172s0030, Kalax.0172s0071, Kalax.0173s0014,
Kalax.0173s0021, Kalax.0173s0048, Kalax.0174s0007, Kalax.0174s0012, Kalax.0174s0035, Kalax.0175s0003, Kalax.0175s0012, Kalax.0176s0029, Kalax.0176s0035, Kalax.0176s0038, Kalax.0176s0062, Kalax.0177s0009, Kalax.0177s0019, Kalax.0177s0023, Kalax.0177s0033, Kalax.0177s0054, Kalax.0177s0073, Kalax.0177s0077, Kalax.0177s0083, Kalax.0177s0087, Kalax.0178s0001, Kalax.0178s0018, Kalax.0178s0028, Kalax.0178s0031, Kalax.0178s0069,
Kalax.0179s0019, Kalax.0179s0053, Kalax.0179s0058, Kalax.0179s0073, Kalax.0179s0083, Kalax.0180s0028, Kalax.0180s0031, Kalax.0180s0034, Kalax.0180s0046, Kalax.0181s0004, Kalax.0181s0022, Kalax.0181s0046, Kalax.0181s0070, Kalax.0181s0071, Kalax.0181s0080, Kalax.0182s0021, Kalax.0182s0022, Kalax.0182s0031, Kalax.0182s0038, Kalax.0182s0042, Kalax.0182s0069, Kalax.0182s0083, Kalax.0183s0018, Kalax.0183s0054, Kalax.0184s0025,
Kalax.0185s0002, Kalax.0185s0026, Kalax.0185s0037, Kalax.0185s0050, Kalax.0185s0053, Kalax.0185s0057, Kalax.0186s0010, Kalax.0186s0013, Kalax.0186s0016, Kalax.0186s0017, Kalax.0186s0018, Kalax.0186s0032, Kalax.0186s0033, Kalax.0186s0034, Kalax.0186s0037, Kalax.0186s0040, Kalax.0186s0052, Kalax.0187s0003, Kalax.0187s0004, Kalax.0187s0013, Kalax.0187s0015, Kalax.0187s0017, Kalax.0187s0018, Kalax.0187s0039, Kalax.0189s0068,
Kalax.0191s0038, Kalax.0192s0023, Kalax.0192s0025, Kalax.0193s0015, Kalax.0193s0017, Kalax.0193s0020, Kalax.0193s0063, Kalax.0195s0015, Kalax.0195s0023, Kalax.0195s0024, Kalax.0195s0045, Kalax.0195s0056, Kalax.0195s0064, Kalax.0196s0001, Kalax.0196s0002, Kalax.0196s0003, Kalax.0196s0004, Kalax.0196s0014, Kalax.0196s0015, Kalax.0196s0028, Kalax.0196s0055, Kalax.0196s0056, Kalax.0196s0060, Kalax.0196s0067, Kalax.0196s0083,
Kalax.0196s0100, Kalax.0197s0017, Kalax.0197s0048, Kalax.0198s0006, Kalax.0198s0022, Kalax.0198s0044, Kalax.0199s0048, Kalax.0199s0052, Kalax.0200s0013, Kalax.0200s0017, Kalax.0200s0029, Kalax.0201s0035, Kalax.0201s0040, Kalax.0201s0044, Kalax.0201s0052, Kalax.0202s0009, Kalax.0202s0013, Kalax.0203s0034, Kalax.0203s0051, Kalax.0203s0052, Kalax.0204s0002, Kalax.0204s0036, Kalax.0204s0046, Kalax.0204s0048, Kalax.0205s0001,
Kalax.0205s0002, Kalax.0205s0073, Kalax.0206s0002, Kalax.0206s0004, Kalax.0206s0016, Kalax.0206s0037, Kalax.0206s0046, Kalax.0206s0061, Kalax.0206s0062, Kalax.0207s0005, Kalax.0207s0009, Kalax.0208s0038, Kalax.0209s0005, Kalax.0209s0029, Kalax.0209s0043, Kalax.0210s0005, Kalax.0210s0006, Kalax.0210s0021, Kalax.0210s0025, Kalax.0210s0039, Kalax.0210s0059, Kalax.0210s0069, Kalax.0211s0014, Kalax.0211s0039, Kalax.0213s0002,
Kalax.0213s0031, Kalax.0213s0032, Kalax.0213s0056, Kalax.0214s0013, Kalax.0214s0033, Kalax.0215s0004, Kalax.0215s0010, Kalax.0215s0044, Kalax.0215s0060, Kalax.0216s0013, Kalax.0216s0034, Kalax.0216s0054, Kalax.0217s0002, Kalax.0217s0031, Kalax.0217s0052, Kalax.0217s0055, Kalax.0217s0056, Kalax.0218s0006, Kalax.0218s0011, Kalax.0218s0012, Kalax.0218s0028, Kalax.0218s0052, Kalax.0219s0038, Kalax.0221s0003, Kalax.0221s0010,
Kalax.0221s0013, Kalax.0221s0022, Kalax.0222s0015, Kalax.0222s0024, Kalax.0222s0025, Kalax.0222s0035, Kalax.0223s0022, Kalax.0223s0035, Kalax.0223s0039, Kalax.0225s0032, Kalax.0225s0042, Kalax.0225s0045, Kalax.0226s0013, Kalax.0227s0015, Kalax.0227s0035, Kalax.0227s0049, Kalax.0227s0055, Kalax.0228s0021, Kalax.0229s0002, Kalax.0229s0028, Kalax.0229s0059, Kalax.0229s0060, Kalax.0230s0017, Kalax.0230s0032, Kalax.0231s0009,
Kalax.0231s0013, Kalax.0231s0037, Kalax.0231s0040, Kalax.0232s0013, Kalax.0232s0014, Kalax.0232s0015, Kalax.0232s0018, Kalax.0232s0041, Kalax.0233s0004, Kalax.0233s0007, Kalax.0233s0025, Kalax.0233s0037, Kalax.0233s0053, Kalax.0234s0009, Kalax.0234s0056, Kalax.0235s0013, Kalax.0235s0026, Kalax.0235s0043, Kalax.0236s0003, Kalax.0236s0021, Kalax.0236s0024, Kalax.0236s0029, Kalax.0236s0035, Kalax.0236s0040, Kalax.0238s0005
